A KEGG organism pathway
Organism: Halobacillus naozhouensis (Prokaryotes > Bacteria > Bacilli > Halobacillus)
Derived from the reference map by orthology, which does not show that the pathway is active here.

[Reactions]
- L-Tryptophan => L-Formylkynurenine. L-Tryptophan + Oxygen <=> L-Formylkynurenine (R00678, EC 1.13.11.11). Catalysed by tryptophan 2,3-dioxygenase: kynA (P9989_19770).
- L-Formylkynurenine => L-Kynurenine. L-Formylkynurenine + H2O <=> Formate + L-Kynurenine (R01959, EC 3.5.1.9). Catalysed by arylformamidase: kynB (P9989_19630).
- 3-Hydroxy-L-kynurenine => 3-Hydroxyanthranilate. 3-Hydroxy-L-kynurenine + H2O <=> 3-Hydroxyanthranilate + L-Alanine (R02668, EC 3.7.1.3). Catalysed by kynureninase: kynU (P9989_19625).
- Anthranilate => 3-Hydroxyanthranilate. Anthranilate + FADH2 + Oxygen <=> 3-Hydroxyanthranilate + FAD + H2O (R09517, EC 1.14.14.8). Catalysed by FAD reductase [NAD(P)H]: P9989_01650, P9989_02080.
- 3-Hydroxyanthranilate => Cinnavalininate. 2 3-Hydroxyanthranilate + 4 Oxygen <=> Cinnavalininate + 2 Superoxide + 2 Hydrogen peroxide + 2 H+ (R02670, EC 1.11.1.6). Catalysed by catalase: P9989_05175, P9989_11015, P9989_20675, katA (P9989_01665).
- Indole-3-acetaldehyde => Indole-3-acetate. Indole-3-acetaldehyde + NAD+ + H2O <=> Indole-3-acetate + NADH + H+ (R02678, EC 1.2.1.3). Catalysed by aldehyde dehydrogenase (NAD+): P9989_04310, P9989_17995, P9989_18985, P9989_20790.
- (Indol-3-yl)acetamide => Indole-3-acetate. (Indol-3-yl)acetamide + H2O <=> Indole-3-acetate + Ammonia (R03096, EC 3.5.1.4). Catalysed by amidase: P9989_15960.
- L-Formylkynurenine => Formylanthranilate. L-Formylkynurenine + H2O <=> Formylanthranilate + L-Alanine (R03936, EC 3.7.1.3). Catalysed by kynureninase: kynU.
- Formylanthranilate => Anthranilate. Formylanthranilate + H2O <=> Formate + Anthranilate (R00988, EC 3.5.1.9). Catalysed by arylformamidase: kynB.
- L-Kynurenine => Anthranilate. L-Kynurenine + H2O <=> Anthranilate + L-Alanine (R00987, EC 3.7.1.3). Catalysed by kynureninase: kynU.
- 3-Hydroxykynurenamine => 4,8-Dihydroxyquinoline. 3-Hydroxykynurenamine + Oxygen <=> 4,8-Dihydroxyquinoline + Ammonia + Hydrogen peroxide (R04907, EC 1.4.3.4). Catalysed by monoamine oxidase: P9989_08760.
- 2-Oxoadipate => Glutaryl-CoA. 2-Oxoadipate + CoA + NAD+ <=> Glutaryl-CoA + CO2 + NADH + H+ (R01933, EC 1.2.1.-). Catalysed by dihydrolipoyl dehydrogenase: lpdA (P9989_09620), lpdA (P9989_12360), P9989_03250; 2-oxoglutarate dehydrogenase E2 component (dihydrolipoamide succinyltransferase): odhB (P9989_06250).
- Crotonoyl-CoA => (S)-3-Hydroxybutanoyl-CoA. (S)-3-Hydroxybutanoyl-CoA <=> Crotonoyl-CoA + H2O (R03026, EC 4.2.1.17). Catalysed by enoyl-CoA hydratase: P9989_18005.
- Acetoacetyl-CoA => Acetyl-CoA. 2 Acetyl-CoA <=> CoA + Acetoacetyl-CoA (R00238, EC 2.3.1.9). Catalysed by acetyl-CoA C-acetyltransferase: P9989_05765, P9989_16610, P9989_16735, P9989_18885, P9989_20800.
- 5-Hydroxy-N-formylkynurenine => 5-Hydroxykynurenine. 5-Hydroxy-N-formylkynurenine + H2O <=> 5-Hydroxykynurenine + Formate (R04911, EC 3.5.1.9). Catalysed by arylformamidase: kynB.
- 5-Hydroxykynurenamine => 4,6-Dihydroxyquinoline. 5-Hydroxykynurenamine + H2O + Oxygen <=> 4,6-Dihydroxyquinoline + Ammonia + Hydrogen peroxide + H2O (R04908, EC 1.4.3.4). Catalysed by monoamine oxidase: P9989_08760.
- Serotonin => 5-Hydroxyindoleacetaldehyde. Serotonin + H2O + Oxygen <=> 5-Hydroxyindoleacetaldehyde + Ammonia + Hydrogen peroxide (R02908, EC 1.4.3.4). Catalysed by monoamine oxidase: P9989_08760.
- 5-Hydroxyindoleacetaldehyde => 5-Hydroxyindoleacetate. 5-Hydroxyindoleacetaldehyde + NAD+ + H2O <=> 5-Hydroxyindoleacetate + H+ + NADH (R04903, EC 1.2.1.3). Catalysed by aldehyde dehydrogenase (NAD+): P9989_04310, P9989_17995, P9989_18985, P9989_20790.
- Tryptamine => Indole-3-acetaldehyde. Tryptamine + H2O + Oxygen <=> Indole-3-acetaldehyde + Ammonia + Hydrogen peroxide (R02173, EC 1.4.3.4). Catalysed by monoamine oxidase: P9989_08760.

The pathway described above: Tryptophan metabolism - Halobacillus naozhouensis
KEGG pathway hnz00380
Class: Metabolism > Amino acid metabolism
